NADH dehydrogenase in Nocardiopsis alba ATCC BAA-2165

Genome GCF_000294515.1 (Actinomycetota); 13 of 15 orthologous groups present.

- NuoB, NADH:ubiquinone oxidoreductase 20 kD subunit (chain B) or related Fe-S oxidoreductase (COG0377; EC 7.1.1.2): B005_RS11855 (WP_014912745.1, 181 aa)
- NuoD, NADH:ubiquinone oxidoreductase 49 kD subunit (chain D) (COG0649; EC 7.1.1.2): B005_RS11865 (WP_014911069.1, 431 aa)
- NuoK, NADH:ubiquinone oxidoreductase subunit 11 or 4L (chain K) (COG0713; EC 7.1.1.2): B005_RS11900 (WP_014912309.1, 99 aa)
- NuoA, NADH:ubiquinone oxidoreductase subunit 3 (chain A) (COG0838; EC 7.1.1.2): B005_RS11850 (WP_014912518.1, 119 aa)
- NuoJ, NADH:ubiquinone oxidoreductase subunit 6 (chain J) (COG0839; EC 7.1.1.2): B005_RS11895 (WP_014912944.1, 314 aa)
- NuoC, NADH:ubiquinone oxidoreductase 27 kD subunit (chain C) (COG0852; EC 7.1.1.2): B005_RS11860 (WP_014911063.1, 248 aa)
- NuoH, NADH:ubiquinone oxidoreductase subunit 1 (chain H) (COG1005; EC 7.1.1.2): B005_RS11885 (WP_187294589.1, 448 aa)
- NuoN, NADH:ubiquinone oxidoreductase subunit 2 (chain N) (COG1007; EC 7.1.1.2): B005_RS11915 (WP_014908432.1, 554 aa)
- NuoM, NADH:ubiquinone oxidoreductase subunit 4 (chain M) (COG1008; EC 7.1.1.2): B005_RS11910 (WP_014913026.1, 554 aa)
- NuoL, Membrane H+-translocase/NADH:ubiquinone oxidoreductase subunit 5 (chain L)/Multisubunit Na+/H+ antiporter, MnhA subunit (COG1009; EC 7.1.1.2): B005_RS10560 (WP_014913344.1, 965 aa), B005_RS11230 (WP_014909028.1, 984 aa), B005_RS11905 (WP_014909731.1, 648 aa)
- NuoI, Formate hydrogenlyase subunit 6/NADH:ubiquinone oxidoreductase 23 kD subunit (chain I) (COG1143; EC 7.1.1.2): B005_RS11890 (WP_014910317.1, 182 aa)
- NuoF, NADH:ubiquinone oxidoreductase, NADH-binding 51 kD subunit (chain F) (COG1894; EC 7.1.1.2): B005_RS11875 (WP_014913243.1, 442 aa)
- NuoE, NADH:ubiquinone oxidoreductase 24 kD subunit (chain E) (COG1905; EC 7.1.1.2): B005_RS11870 (WP_014913307.1, 252 aa)
Not found in this genome: NuoG (COG1034), NDUFA12 (COG3761)
